L-cysteine biosynthesis in Skermanella aerolata

Class: Amino-acid biosynthesis. Proteins placed by automatic annotation (unreviewed entries).

Sub-pathway: L-cysteine from L-serine
Step 1 of 2: serine O-acetyltransferase (EC 2.3.1.30). Genes: cysE (SAE02_62330, A0A512E067)
  L-serine + acetyl-CoA = O-acetyl-L-serine + CoA [RHEA:24560]
